Organism: Secale cereale
Source: MapMan bin assignment (PLAZA 5.0)

Genes assigned to this bin (2):
- GWHGASIY003721
- GWHGASIY016619

MapMan bin: Protein homeostasis > proteolysis > metallopeptidase activities > FtsH endopeptidase activities > FtsH mitochondrial protease complexes > FtsH3/10 matrix-AAA protease heterodimers > component Fts3/10
Identifier: 19.4.5.8.1.2.1
Parent bin: Protein homeostasis > proteolysis > metallopeptidase activities > FtsH endopeptidase activities > FtsH mitochondrial protease complexes > FtsH3/10 matrix-AAA protease heterodimers
